# Taurine and hypotaurine metabolism - Helicobacter bilis
KEGG pathway hbl00430
Organism: Helicobacter bilis (Prokaryotes > Bacteria > Campylobacterota > Helicobacter)
Derived from the reference map by orthology, which does not show that the pathway is active here.
Class: Metabolism > Metabolism of other amino acids

[Reactions]
* Taurine => 5-L-Glutamyl-taurine. (5-L-Glutamyl)-peptide + Taurine <=> Peptide + 5-L-Glutamyl-taurine (R01687, EC 2.3.2.2). Catalysed by gamma-glutamyltranspeptidase / glutathione hydrolase: XJ32_07415, XJ32_06800.
* L-Alanine <=> Pyruvate. L-Alanine + NAD+ + H2O <=> Pyruvate + Ammonia + NADH + H+ (R00396, EC 1.4.1.1). Catalysed by alanine dehydrogenase: XJ32_04035, XJ32_04485.
